Organism: Eragrostis curvula
Source: MapMan bin assignment (PLAZA 5.0)

Genes assigned to this bin (1):
- EJB05_45692

MapMan bin: RNA biosynthesis > RNA polymerase II-dependent transcription > transcription co-activation > MEDIATOR complex > head module > component MED6
Identifier: 15.3.4.4.1.1
Parent bin: RNA biosynthesis > RNA polymerase II-dependent transcription > transcription co-activation > MEDIATOR complex > head module
